Pathway: Pentose phosphate pathway - Microbacterium aurum
KEGG pathway maur00030
Organism: Microbacterium aurum (Prokaryotes > Bacteria > Actinomycetota > Microbacterium)
Genes are placed on KEGG's reference pathway by orthology. The organism may not use every step.
Class: Metabolism > Carbohydrate metabolism

Pentose phosphate pathway (Pentose phosphate cycle) (module M00004, complete in this genome):
1) beta-D-Glucose 6-phosphate => D-Glucono-1,5-lactone 6-phosphate. beta-D-Glucose 6-phosphate + NADP+ <=> D-Glucono-1,5-lactone 6-phosphate + NADPH + H+ (R02736, EC 1.1.1.363, 1.1.1.49). Catalysed by glucose-6-phosphate 1-dehydrogenase: BOH66_10725, BOH66_11905. Alternatively: beta-D-Glucose 6-phosphate + NAD+ <=> D-Glucono-1,5-lactone 6-phosphate + NADH + H+ (R10907, EC 1.1.1.363). Catalysed by glucose-6-phosphate 1-dehydrogenase: BOH66_10725, BOH66_11905.
2) D-Glucono-1,5-lactone 6-phosphate => 6-Phospho-D-gluconate. D-Glucono-1,5-lactone 6-phosphate + H2O <=> 6-Phospho-D-gluconate (R02035, EC 3.1.1.31). Catalysed by 6-phosphogluconolactonase: BOH66_10735; 6-phosphogluconolactonase: BOH66_04935.
3) 6-Phospho-D-gluconate => D-Ribulose 5-phosphate. 6-Phospho-D-gluconate + NADP+ <=> D-Ribulose 5-phosphate + CO2 + NADPH + H+ (R01528, EC 1.1.1.44). Catalysed by 6-phosphogluconate dehydrogenase: BOH66_06875. Alternatively: 6-Phospho-D-gluconate + NAD+ <=> D-Ribulose 5-phosphate + CO2 + NADH + H+ (R10221, EC 1.1.1.343). Catalysed by 6-phosphogluconate dehydrogenase: BOH66_06875.
4) D-Ribulose 5-phosphate <=> D-Xylulose 5-phosphate (R01529, EC 5.1.3.1). Catalysed by ribulose-phosphate 3-epimerase: BOH66_10195.
5) From the product of step 3: D-Ribulose 5-phosphate <=> D-Ribose 5-phosphate. D-Ribose 5-phosphate <=> D-Ribulose 5-phosphate (R01056, EC 5.3.1.6). Catalysed by ribose 5-phosphate isomerase B: BOH66_09140.
6) D-Ribose 5-phosphate + D-Xylulose 5-phosphate <=> Sedoheptulose 7-phosphate + D-Glyceraldehyde 3-phosphate. Sedoheptulose 7-phosphate + D-Glyceraldehyde 3-phosphate <=> D-Ribose 5-phosphate + D-Xylulose 5-phosphate (R01641, EC 2.2.1.1). Catalysed by transketolase: BOH66_10710.
7) Sedoheptulose 7-phosphate + D-Glyceraldehyde 3-phosphate <=> D-Erythrose 4-phosphate + D-Fructose 6-phosphate (R08575, EC 2.2.1.2). Catalysed by transaldolase: BOH66_10715.
8) D-Erythrose 4-phosphate + D-Xylulose 5-phosphate <=> D-Fructose 6-phosphate + D-Glyceraldehyde 3-phosphate. D-Fructose 6-phosphate + D-Glyceraldehyde 3-phosphate <=> D-Erythrose 4-phosphate + D-Xylulose 5-phosphate (R01067, EC 2.2.1.1). Catalysed by transketolase: BOH66_10710.
9) D-Fructose 6-phosphate <=> alpha-D-Glucose 6-phosphate. alpha-D-Glucose 6-phosphate <=> D-Fructose 6-phosphate (R13199, EC 5.3.1.9). Catalysed by glucose-6-phosphate isomerase: BOH66_03825, BOH66_10720; glucose-6-phosphate isomerase, archaeal: BOH66_02965.
10) alpha-D-Glucose 6-phosphate <=> beta-D-Glucose 6-phosphate (R02739, EC 5.3.1.9). Catalysed by glucose-6-phosphate isomerase: BOH66_03825, BOH66_10720; glucose-6-phosphate isomerase, archaeal: BOH66_02965.

Formaldehyde assimilation, ribulose monophosphate pathway (module M00345, partly present):
1) D-Ribulose 5-phosphate + Formaldehyde <=> D-arabino-Hex-3-ulose 6-phosphate. Reaction R05338. No gene is listed for this step.
2) D-arabino-Hex-3-ulose 6-phosphate <=> D-Fructose 6-phosphate. Reaction R05339. No gene is listed for this step.
3) D-Fructose 6-phosphate => D-Fructose 1,6-bisphosphate. ATP + D-Fructose 6-phosphate <=> ADP + D-Fructose 1,6-bisphosphate (R00756, EC 2.7.1.11). Catalysed by ATP-dependent phosphofructokinase / diphosphate-dependent phosphofructokinase: BOH66_12015.
4) D-Fructose 1,6-bisphosphate <=> D-Glyceraldehyde 3-phosphate. D-Fructose 1,6-bisphosphate <=> Glycerone phosphate + D-Glyceraldehyde 3-phosphate (R01068, EC 4.1.2.13). Catalysed by fructose-bisphosphate aldolase, class II: BOH66_07175.

Further reactions:
* D-Ribose 5-phosphate <=> 5-Phospho-alpha-D-ribose 1-diphosphate. ATP + D-Ribose 5-phosphate <=> AMP + 5-Phospho-alpha-D-ribose 1-diphosphate (R01049, EC 2.7.6.1). Catalysed by ribose-phosphate pyrophosphokinase: BOH66_06825.
* 2-Dehydro-3-deoxy-D-gluconate => 2-Dehydro-3-deoxy-6-phospho-D-gluconate. ATP + 2-Dehydro-3-deoxy-D-gluconate <=> ADP + 2-Dehydro-3-deoxy-6-phospho-D-gluconate (R01541, EC 2.7.1.45). Catalysed by 2-dehydro-3-deoxygluconokinase: BOH66_03590.
* D-Xylulose 5-phosphate => D-Glyceraldehyde 3-phosphate. D-Xylulose 5-phosphate + Orthophosphate <=> Acetyl phosphate + D-Glyceraldehyde 3-phosphate + H2O (R01621, EC 4.1.2.9). Catalysed by xylulose-5-phosphate/fructose-6-phosphate phosphoketolase: BOH66_00275.
* D-Fructose 6-phosphate <=> D-Fructose 1,6-bisphosphate. Diphosphate + D-Fructose 6-phosphate <=> Orthophosphate + D-Fructose 1,6-bisphosphate (R00764, EC 2.7.1.90). Catalysed by ATP-dependent phosphofructokinase / diphosphate-dependent phosphofructokinase: BOH66_12015.
* D-Fructose 1,6-bisphosphate => D-Fructose 6-phosphate. D-Fructose 1,6-bisphosphate + H2O <=> D-Fructose 6-phosphate + Orthophosphate (R00762, EC 3.1.3.11). Catalysed by fructose-1,6-bisphosphatase II: BOH66_07180.
* alpha-D-Glucose 6-phosphate <=> beta-D-Fructose 6-phosphate (R02740, EC 5.3.1.9). Catalysed by glucose-6-phosphate isomerase: BOH66_03825, BOH66_10720; glucose-6-phosphate isomerase, archaeal: BOH66_02965.
* D-Gluconic acid => 6-Phospho-D-gluconate. ATP + D-Gluconic acid <=> ADP + 6-Phospho-D-gluconate (R01737, EC 2.7.1.12). Catalysed by gluconokinase: BOH66_06880.
* alpha-D-Ribose 1-phosphate <=> D-Ribose 5-phosphate (R01057, EC 5.4.2.2). Catalysed by phosphoglucomutase: BOH66_02370.
* 2-Deoxy-D-ribose 5-phosphate <=> D-Glyceraldehyde 3-phosphate. 2-Deoxy-D-ribose 5-phosphate <=> D-Glyceraldehyde 3-phosphate + Acetaldehyde (R01066, EC 4.1.2.4). Catalysed by deoxyribose-phosphate aldolase: BOH66_12040.

Modules complete in this genome:
* Pentose phosphate pathway (Pentose phosphate cycle) (M00004)
* PRPP biosynthesis, ribose-5P => PRPP (M00005)
* Pentose phosphate pathway, oxidative phase, glucose-6P => ribulose-5P (M00006)
* Pentose phosphate pathway, non-oxidative phase, fructose-6P => ribose-5P (M00007)
